Pentose phosphate pathway in Halobacillus dabanensis

Class: Carbohydrate degradation. Proteins placed by automatic annotation (unreviewed entries).

Sub-pathway: D-glyceraldehyde 3-phosphate and beta-D-fructose 6-phosphate from D-ribose 5-phosphate and D-xylulose 5-phosphate (non-oxidative stage)
Step 2 of 3: transaldolase (EC 2.2.1.2). Genes: tal (SAMN04487936_102480, A0A1I3S329), tal (SAMN04487936_10819, A0A1I3X6M4)
  D-sedoheptulose 7-phosphate + D-glyceraldehyde 3-phosphate = D-erythrose 4-phosphate + beta-D-fructose 6-phosphate [RHEA:17053]

Sub-pathway: D-ribulose 5-phosphate from D-glucose 6-phosphate (oxidative stage)
Step 1 of 3: glucose-6-phosphate dehydrogenase (NADP(+)) (EC 1.1.1.49); glucose-6-phosphate dehydrogenase [NAD(P)(+)] (EC 1.1.1.363). Genes: zwf (SAMN04487936_102314, A0A1I3RNH3)
  D-glucose 6-phosphate + NADP(+) = 6-phospho-D-glucono-1,5-lactone + NADPH + H(+) [RHEA:15841]
Step 3 of 3: phosphogluconate dehydrogenase (NADP(+)-dependent, decarboxylating) (EC 1.1.1.44). Genes: SAMN04487936_102313 (A0A1I3RMN8)
  6-phospho-D-gluconate + NADP(+) = D-ribulose 5-phosphate + CO2 + NADPH [RHEA:10116]
